One subsystem of AGORA2 Lachnospiraceae nov ERR2221369, a genome-scale metabolic model of Lachnospiraceae nov ERR2221369, version 2.01: 3 reactions and 4 genes.
Reactions are grouped by the subsystem they have in other AGORA2 strains.

1. Acetoacetyl Coenzyme A:Acetate Coa-Transferase, EC 6.2.1.16
   Acetoacetate + ATP + CoA -> Acetoacetyl-CoA + AMP + Diphosphate  (cytoplasm)
   Genes: unknown gene and (ERR2221369.contigs.RAST.CDS.2484 or ERR2221369.contigs.RAST.CDS.1911)

2. Phosphate acetyltransferase, EC 2.3.1.8
   phosphate + Propanoyl-CoA -> CoA + Propanoyl phosphate  (cytoplasm)
   Genes: ERR2221369.contigs.RAST.CDS.1758

3. Propionate kinase, EC 2.7.2.1
   ADP + Propanoyl phosphate <-> ATP + Propionate  (cytoplasm)
   Genes: ERR2221369.contigs.RAST.CDS.988

Genes: ERR2221369.contigs.RAST.CDS.2484, ERR2221369.contigs.RAST.CDS.1911, ERR2221369.contigs.RAST.CDS.988, ERR2221369.contigs.RAST.CDS.1758

Subsystem: Propanoate metabolism